Organism: Cucumis sativus
Source: MapMan bin assignment (MapMan store resource 536)

Genes assigned to this bin (2):
- csav3_6g005020
- csav3_7g024490

MapMan bin: External stimuli response > light > UV-A/blue light > zeitlupe-mediated photoperception > regulatory protein (GIGANTEA)
Identifier: 26.1.2.3.2
Parent bin: External stimuli response > light > UV-A/blue light > zeitlupe-mediated photoperception
